A KEGG organism pathway
Organism: Burkholderia arboris (Prokaryotes > Bacteria > Betaproteobacteria > Burkholderia)
The steps and any description are KEGG's general ones. This genome's genes are matched to them by orthology.

Reaction sequence 1:
1. Oxaloacetate + Propanoyl-CoA <=> 2-Methylcitrate. 2-Methylcitrate + CoA <=> Propanoyl-CoA + Oxaloacetate + H2O (R00931, EC 2.3.3.5). Catalysed by 2-methylcitrate synthase: prpC (NLX30_23655).
2. 2-Methylcitrate => 2-Methyl-trans-aconitate. 2-Methylcitrate <=> 2-Methyl-trans-aconitate + H2O (R11263, EC 4.2.1.117). Catalysed by 2-methylcitrate dehydratase (2-methyl-trans-aconitate forming): acnD (NLX30_23660).
3. 2-Methyl-trans-aconitate <=> (Z)-But-2-ene-1,2,3-tricarboxylate (R11264, EC 5.3.3.-). Catalysed by 2-methylaconitate isomerase: prpF (NLX30_23665).
- Alternative to steps 2-3: 2-Methylcitrate => (Z)-But-2-ene-1,2,3-tricarboxylate. 2-Methylcitrate <=> (Z)-But-2-ene-1,2,3-tricarboxylate + H2O (R04424, EC 4.2.1.79). Catalysed by 2-methylcitrate dehydratase: NLX30_33635, NLX30_34090.
4. (Z)-But-2-ene-1,2,3-tricarboxylate <=> (2S,3R)-3-Hydroxybutane-1,2,3-tricarboxylate. (2S,3R)-3-Hydroxybutane-1,2,3-tricarboxylate <=> (Z)-But-2-ene-1,2,3-tricarboxylate + H2O (R04425, EC 4.2.1.99). Catalysed by aconitate hydratase 2 / 2-methylisocitrate dehydratase: acnB (NLX30_28230); aconitate hydratase A / 2-methylisocitrate dehydratase: acnA (NLX30_33640).
5. (2S,3R)-3-Hydroxybutane-1,2,3-tricarboxylate <=> Succinate. (2S,3R)-3-Hydroxybutane-1,2,3-tricarboxylate <=> Pyruvate + Succinate (R00409, EC 4.1.3.30). Catalysed by isocitrate/methylisocitrate lyase: aceA (NLX30_11910), NLX30_30360; methylisocitrate lyase: prpB (NLX30_23650).
6. Succinate => Fumarate. Quinone + Succinate <=> Hydroquinone + Fumarate (R02164, EC 1.3.5.1). Catalysed by succinate dehydrogenase flavoprotein subunit: sdhA (NLX30_33600); succinate dehydrogenase iron-sulfur subunit: NLX30_33595; succinate dehydrogenase cytochrome b subunit: sdhC (NLX30_33610); succinate dehydrogenase membrane anchor subunit: sdhD (NLX30_33605).
7. Fumarate => (S)-Malate. (S)-Malate <=> Fumarate + H2O (R01082, EC 4.2.1.2). Catalysed by fumarate hydratase, class I: NLX30_12900; fumarate hydratase, class II: fumC (NLX30_05550), NLX30_37885.
8. (S)-Malate => Oxaloacetate. (S)-Malate + NAD+ <=> Oxaloacetate + NADH + H+ (R00342, EC 1.1.1.37). Catalysed by malate dehydrogenase: NLX30_33620. Alternatively: (S)-Malate + Quinone <=> Oxaloacetate + Hydroquinone (R00361, EC 1.1.5.4). Catalysed by malate dehydrogenase (quinone): mqo (NLX30_21745).

Further reactions:
- Propenoyl-CoA <=> 3-Hydroxypropionyl-CoA. 3-Hydroxypropionyl-CoA <=> Propenoyl-CoA + H2O (R03045, EC 4.2.1.17). Catalysed by enoyl-CoA hydratase: NLX30_02555.
- 3-Oxopropanoate => Acetyl-CoA. 3-Oxopropanoate + CoA + NAD+ <=> Acetyl-CoA + CO2 + NADH + H+ (R00705, EC 1.2.1.18, 1.2.1.27). Catalysed by malonate-semialdehyde dehydrogenase (acetylating) / methylmalonate-semialdehyde dehydrogenase: NLX30_07710, NLX30_26355, NLX30_31385, NLX30_32945.
- 3-Oxopropanoate => Acetyl-CoA. 3-Oxopropanoate + CoA + NADP+ <=> Acetyl-CoA + CO2 + NADPH + H+ (R00706, EC 1.2.1.18). Catalysed by malonate-semialdehyde dehydrogenase (acetylating) / methylmalonate-semialdehyde dehydrogenase: NLX30_07710, NLX30_26355, NLX30_31385, NLX30_32945.
- Propanoyl-CoA <=> Propionyladenylate. Propionyladenylate + CoA <=> AMP + Propanoyl-CoA (R00926, EC 6.2.1.1). Catalysed by acetyl-CoA synthetase: NLX30_06790, acs (NLX30_12885), NLX30_26350, NLX30_34335, NLX30_37205.
- Propionyladenylate <=> Propanoate. ATP + Propanoate <=> Diphosphate + Propionyladenylate (R01354, EC 6.2.1.1). Catalysed by acetyl-CoA synthetase: NLX30_06790, acs, NLX30_26350, NLX30_34335, NLX30_37205.
- Propanoyl phosphate <=> Propanoyl-CoA. Propanoyl-CoA + Orthophosphate <=> Propanoyl phosphate + CoA (R00921, EC 2.3.1.8). Catalysed by phosphate acetyltransferase: pta (NLX30_32770).
- Thiamin diphosphate + 2-Oxobutanoate => 2-(alpha-Hydroxypropyl)thiamine diphosphate. 2-Oxobutanoate + Thiamin diphosphate <=> 2-(alpha-Hydroxypropyl)thiamine diphosphate + CO2 (R10996, EC 1.2.4.4). Catalysed by 2-oxoisovalerate dehydrogenase E1 component subunit alpha: NLX30_06365; 2-oxoisovalerate dehydrogenase E1 component subunit beta: NLX30_06370.
- 2-(alpha-Hydroxypropyl)thiamine diphosphate + Enzyme N6-(lipoyl)lysine <=> Enzyme N6-(S-propyldihydrolipoyl)lysine + Thiamin diphosphate (R10997, EC 1.2.4.4). Catalysed by 2-oxoisovalerate dehydrogenase E1 component subunit alpha: NLX30_06365; 2-oxoisovalerate dehydrogenase E1 component subunit beta: NLX30_06370.
- Enzyme N6-(S-propyldihydrolipoyl)lysine => Enzyme N6-(dihydrolipoyl)lysine + Propanoyl-CoA. Propanoyl-CoA + Enzyme N6-(dihydrolipoyl)lysine <=> CoA + Enzyme N6-(S-propyldihydrolipoyl)lysine (R10998, EC 2.3.1.168). Catalysed by 2-oxoisovalerate dehydrogenase E2 component (dihydrolipoyl transacylase): NLX30_06375.
- Enzyme N6-(dihydrolipoyl)lysine => Enzyme N6-(lipoyl)lysine. Enzyme N6-(dihydrolipoyl)lysine + NAD+ <=> Enzyme N6-(lipoyl)lysine + NADH + H+ (R07618, EC 1.8.1.4). Catalysed by dihydrolipoyl dehydrogenase: lpdA (NLX30_06380), lpdA (NLX30_08095), lpdA (NLX30_12480), lpdA (NLX30_28700).
- Propenoyl-CoA => Propanoyl-CoA. Propanoyl-CoA + NADP+ <=> Propenoyl-CoA + NADPH + H+ (R00919, EC 1.3.1.-). Catalysed by acrylyl-CoA reductase (NADPH): NLX30_24195.
- 3-Oxopropanoate <=> beta-Alanine. L-Alanine + 3-Oxopropanoate <=> Pyruvate + beta-Alanine (R00907, EC 2.6.1.18). Catalysed by beta-alanine--pyruvate transaminase: NLX30_31390.
- beta-Alanine <=> 3-Oxopropanoate. beta-Alanine + 2-Oxoglutarate <=> 3-Oxopropanoate + L-Glutamate (R00908, EC 2.6.1.19). Catalysed by 4-aminobutyrate aminotransferase: NLX30_24295.
- Acetyl-CoA => Malonyl-CoA. ATP + Acetyl-CoA + HCO3- <=> ADP + Orthophosphate + Malonyl-CoA (R00742, EC 6.4.1.2). Catalysed by acetyl-CoA carboxylase, biotin carboxylase subunit: accC (NLX30_02875), NLX30_16910; acetyl-CoA carboxylase carboxyl transferase subunit alpha: NLX30_12110; acetyl-CoA carboxylase carboxyl transferase subunit beta: accD (NLX30_33445); acetyl-CoA carboxylase biotin carboxyl carrier protein: accB (NLX30_02880), NLX30_16905.
- (S)-Methylmalonyl-CoA => Propanoyl-CoA. (S)-Methylmalonyl-CoA <=> Propanoyl-CoA + CO2 (R00923, EC 4.1.1.-). Catalysed by methylmalonyl-CoA decarboxylase: scpB (NLX30_04605).
- (S)-Methylmalonate semialdehyde => Propanoyl-CoA. (S)-Methylmalonate semialdehyde + CoA + NAD+ <=> Propanoyl-CoA + CO2 + NADH + H+ (R00935, EC 1.2.1.27). Catalysed by malonate-semialdehyde dehydrogenase (acetylating) / methylmalonate-semialdehyde dehydrogenase: NLX30_07710, NLX30_26355, NLX30_31385, NLX30_32945.
- Succinate <=> Succinyl-CoA. ATP + Succinate + CoA <=> ADP + Orthophosphate + Succinyl-CoA (R00405, EC 6.2.1.5). Catalysed by succinyl-CoA synthetase alpha subunit: sucD (NLX30_15405); succinyl-CoA synthetase beta subunit: sucC (NLX30_15410).
- Glycerone phosphate => Methylglyoxal. Glycerone phosphate <=> Methylglyoxal + Orthophosphate (R01016, EC 4.2.3.3). Catalysed by methylglyoxal synthase: NLX30_13405.

Name of this pathway: Propanoate metabolism - Burkholderia arboris
KEGG pathway bari00640
Class: Metabolism > Carbohydrate metabolism

Modules complete in this genome:
- Methylcitrate cycle (M00982)
